Cysteine Metabolism in Cryobacterium roopkundense RuG17
Subsystem of EMBL GEMs Cryobacterium roopkundense RuG17, a genome-scale metabolic model of Cryobacterium roopkundense RuG17. It holds 11 reactions and 15 genes.
The model file names no subsystems; reactions are grouped by the subsystem or pathway that their identifiers have in BiGG, VMH, KEGG or MetaCyc, so a group may be only a fragment of its pathway.

1. Alanyl aminopeptidase (cys-gly) (AMPTASECG), EC 3.4.13.18
   Cys-Gly + H2O -> L-Cysteine + Glycine  (cytosol)
   Genes: WP_035836250.1 or WP_035840268.1

2. Cysteine synthase  Thiosulfate (AHSERL4), EC 2.5.1.47, 2.5.1.49, 4.2.99.8
   O-Acetyl-L-serine + Reduced thioredoxin + Thiosulfate <-> Acetate + L-Cysteine + H+ + Sulfite + Oxidized thioredoxin  (cytosol)
   Genes: WP_035837592.1

3. Cysteine Desulfhydrase (CYSDS), EC 4.4.1.8
   L-Cysteine + H2O -> Hydrogen sulfide + Ammonium + Pyruvate  (cytosol)
   Genes: WP_035836877.1

4. Cysteine synthase (CYSS), EC 2.5.1.65
   O-Acetyl-L-serine + Hydrogen sulfide -> Acetate + L-Cysteine + H+  (cytosol)
   Genes: WP_035837158.1 or WP_035837592.1

5. Cysteine synthase (CYSS_2), EC 2.5.1.47, 2.5.1.65
   O-Acetyl-L-serine + Hydrogen sulfide -> Acetate + L-Cysteine  (cytosol)
   Genes: WP_035837592.1

6. Sulfate adenyltransferase (SADT2), EC 2.7.7.4
   ATP + GTP + H2O + Sulfate -> Adenosine 5'-phosphosulfate + GDP + Phosphate + Diphosphate  (cytosol)
   Genes: WP_035834606.1 or (WP_052541927.1 and WP_084141026.1)

7. Adenylyl-sulfate kinase (ADSK), EC 2.7.1.25
   Adenosine 5'-phosphosulfate + ATP -> ADP + H+ + 3'-Phosphoadenylyl sulfate  (cytosol)
   Genes: WP_035834674.1 or (WP_052541927.1 and WP_084141026.1)

8. Phosphoadenylyl-sulfate reductase (thioredoxin) (PAPSR), EC 1.8.4.8
   3'-Phosphoadenylyl sulfate + Reduced thioredoxin -> 2 H+ + Adenosine 3',5'-bisphosphate + Sulfite + Oxidized thioredoxin  (cytosol)
   Genes: WP_035835229.1 or WP_035836905.1 or WP_084141025.1

9. 3',5'-bisphosphate nucleotidase (BPNT), EC 3.1.3.7
   H2O + Adenosine 3',5'-bisphosphate -> AMP + Phosphate  (cytosol)

10. Serine O-acetyltransferase (SERAT), EC 2.3.1.30
   Acetyl-CoA + L-Serine <-> O-Acetyl-L-serine + Coenzyme A  (cytosol)
   Genes: WP_035835659.1 or WP_035837590.1

11. O-acetyl-L-serine sulfhydrylase (SLCYSS), EC 2.5.1.47
   O-Acetyl-L-serine + Thiosulfate -> Acetate + S-Sulfo-L-cysteine  (cytosol)
   Genes: WP_035835540.1 or WP_035837592.1